Alanine and Aspartate Metabolism in Psychroflexus sediminis DSM 19803
Subsystem of EMBL GEMs Psychroflexus sediminis DSM 19803, a genome-scale metabolic model of Psychroflexus sediminis DSM 19803. It holds 6 reactions and 8 genes.
The model file names no subsystems; reactions are grouped by the subsystem or pathway that their identifiers have in BiGG, VMH, KEGG or MetaCyc, so a group may be only a fragment of its pathway.

1. Alanine racemase (ALAR), EC 5.1.1.1
   L-Alanine <=> D-Alanine  (cytosol)
   Genes: WP_093364920.1

2. L-alanine transaminase (ALATA_L), EC 2.6.1.2
   2-Oxoglutarate + L-Alanine <=> L-Glutamate + Pyruvate  (cytosol)
   Genes: WP_093365652.1

3. Aspartate transaminase (ASPTA), EC 2.6.1.1
   2-Oxoglutarate + L-Aspartate <=> L-Glutamate + Oxaloacetate  (cytosol)
   Genes: WP_093365652.1 or WP_093366536.1 or WP_093367964.1

4. L-asparaginase (ASNNpp), EC 3.5.1.38
   L-Asparagine + H2O => L-Aspartate + Ammonium  (periplasm)
   Genes: WP_093368400.1

5. L-asparaginase (ASNN), EC 3.5.1.38
   L-Asparagine + H2O => L-Aspartate + Ammonium  (cytosol)
   Genes: WP_093364126.1 or WP_093368400.1

6. Asparagine synthase (glutamine-hydrolysing) (ASNS1), EC 6.3.5.4
   L-Aspartate + ATP + L-Glutamine + H2O => AMP + L-Asparagine + L-Glutamate + H+ + Diphosphate  (cytosol)
   Genes: WP_093366102.1 or WP_093369978.1